2608999.3 (emmamglass/ProbioticsAndWomensHealth): Propanoate metabolism
Organism: Cupriavidus cauae
13 reactions and 22 genes.
The model file names no subsystems; reactions are grouped by the subsystem or pathway that their identifiers have in BiGG, VMH, KEGG or MetaCyc, so a group may be only a fragment of its pathway.
Gene identifiers with a prefix, such as tga:TGAM_1201, appear to be sequence matches in KEGG and can belong to other species.

- Propionate + ATP + CoA <=> Propionyl-CoA + ADP + Phosphate in the cytosol. Propanoate:CoA ligase (ADP-forming) (EC 6.2.1.13), encoded by tga:TGAM_1201 or thm:CL1_1416 or pfu:PF1540 or tag:Tagg_0726 or barb:AOA66_1570 or rci:RCIX1774 or mez:Mtc_1391.
- H2O + Oxaloacetate + Propionyl-CoA => 2-Methylcitrate + CoA + H+ in the cytosol. Propanoyl-Coa:Oxaloacetate C-Propanoyltransferase (EC 2.3.3.5, 4.1.3.31), encoded by cgd:CR3_1237.
- 2-Methylcitrate <=> cis-2-Methylaconitate + H2O in the cytosol. 2-Hydroxybutane-1,2,3-tricarboxylate hydro-lyase (EC 4.2.1.79), encoded by cgd:CR3_1911.
- H2O + cis-2-Methylaconitate <=> Methylisocitrate in the cytosol. 2-Methylisocitrate Dehydratase (EC 4.2.1.99), encoded by cti:RALTA_B0366.
- Methylisocitrate <=> Pyruvate + Succinate in the cytosol. (2S,3R)-3-Hydroxybutane-1,2,3-tricarboxylate pyruvate-lyase (EC 4.1.3.30), encoded by cbw:RR42_m2271.
- Pyruvate + Malonyl-CoA <=> Acetyl-CoA + Oxaloacetate in the cytosol. Malonyl-Coa:Pyruvate Carboxytransferase (EC 2.1.3.1), encoded by mye:AB431_25530.
- CoA + Propionyladenylate <=> AMP + H+ + Propionyl-CoA in the cytosol. Propionyladenylate:Coa Propionyltransferase (EC 6.2.1.1, 6.2.1.17), encoded by cgd:CR3_1774 or cgd:CR3_1824 or azz:DEW08_02685 or azl:AZL_a02490 or cpau:EHF44_17080.
- Phosphate + Propionyl-CoA <=> CoA + Propionyl phosphate in the cytosol. PTAALT-RXN (EC 2.3.1.-, 2.3.1.222, 2.3.1.8), encoded by cgd:CR3_4155.
- ATP + Propionate <=> Propionyl phosphate + ADP in the cytosol. ATP:propanoate phosphotransferase (EC 2.7.2.1, 2.7.2.15), encoded by achr:C2U31_11105.
- Lactoyl-CoA + Propionate <=> L-Lactate + Propionyl-CoA in the cytosol. Lactoyl-Coa:Propanoate Coa-Transferase (EC 2.8.3.-, 2.8.3.1), encoded by cgd:CR3_1948.
- ATP + Propionate => Propionyladenylate + PPi in the cytosol. ATP:propanoate adenyltransferase (EC 6.2.1.1, 6.2.1.17), encoded by cgd:CR3_1774 or cgd:CR3_1824 or azz:DEW08_02685 or azl:AZL_a02490 or cpau:EHF44_17080.
- Glycerone-phosphate => Phosphate + 2-Oxopropanal in the cytosol. Glycerone-Phosphate Phosphate-Lyase (Methylglyoxal-Forming) (EC 4.2.3.3), encoded by cgd:CR3_0751.
- 2-Hydroxybutyrate + NAD <=> NADH + H+ + 2-Oxobutyrate in the cytosol. 2-Hydroxybutyrate:NAD+ oxidoreductase (EC 1.1.1.27), encoded by cox:E0W60_13825.

Genes: tga:TGAM_1201, thm:CL1_1416, pfu:PF1540, tag:Tagg_0726, barb:AOA66_1570, rci:RCIX1774, mez:Mtc_1391, cgd:CR3_1237, cgd:CR3_1774, cgd:CR3_1824, azz:DEW08_02685, azl:AZL_a02490, cpau:EHF44_17080, achr:C2U31_11105, cgd:CR3_4155, cgd:CR3_1911, mye:AB431_25530, cgd:CR3_1948, cgd:CR3_0751, cox:E0W60_13825, cti:RALTA_B0366, cbw:RR42_m2271